Galactose metabolism - Cotesia glomerata
KEGG pathway cglo00052
Organism: Cotesia glomerata (Eukaryotes > Animals > Insects > Hymenoptera)
Derived from the reference map by orthology, which does not show that the pathway is active here.
Only part of this genome's gene assignments is listed here.
Class: Metabolism > Carbohydrate metabolism

## Galactose degradation, Leloir pathway, galactose => alpha-D-glucose-1P (module M00632, complete in this genome)
Step 1: D-Galactose <=> alpha-D-Galactose (R10619, EC 5.1.3.3). Catalysed by aldose 1-epimerase: 123261795.
Step 2: alpha-D-Galactose => alpha-D-Galactose 1-phosphate. ATP + alpha-D-Galactose <=> ADP + alpha-D-Galactose 1-phosphate (R01092, EC 2.7.1.6). Catalysed by galactokinase: 123265012.
Step 3: alpha-D-Galactose 1-phosphate + UDP-glucose <=> UDP-alpha-D-galactose + D-Glucose 1-phosphate. UDP-glucose + alpha-D-Galactose 1-phosphate <=> D-Glucose 1-phosphate + UDP-alpha-D-galactose (R00955, EC 2.7.7.12). Catalysed by UDPglucose--hexose-1-phosphate uridylyltransferase: Galt (123259673).
Step 4: UDP-alpha-D-galactose <=> UDP-glucose. UDP-glucose <=> UDP-alpha-D-galactose (R00291, EC 5.1.3.2). Catalysed by UDP-glucose 4-epimerase: 123267633, 123271041.

## Further reactions
* D-Galactose <=> Galactitol. D-Galactose + NADH + H+ <=> Galactitol + NAD+ (R01093, EC 1.1.1.21). Catalysed by aldehyde reductase: 123267051, 123267052, 123267053.
* D-Tagatose 6-phosphate <=> D-Tagatose 1,6-bisphosphate. D-Tagatose 6-phosphate + ATP <=> D-Tagatose 1,6-bisphosphate + ADP (R03236, EC 2.7.1.11). Catalysed by 6-phosphofructokinase 1: Pfk (123274177).
* D-Tagatose 6-phosphate <=> D-Tagatose 1,6-bisphosphate. CTP + D-Tagatose 6-phosphate <=> CDP + D-Tagatose 1,6-bisphosphate (R03237, EC 2.7.1.11). Catalysed by 6-phosphofructokinase 1: Pfk.
* D-Tagatose 6-phosphate <=> D-Tagatose 1,6-bisphosphate. UTP + D-Tagatose 6-phosphate <=> UDP + D-Tagatose 1,6-bisphosphate (R03238, EC 2.7.1.11). Catalysed by 6-phosphofructokinase 1: Pfk.
* D-Tagatose 6-phosphate <=> D-Tagatose 1,6-bisphosphate. ITP + D-Tagatose 6-phosphate <=> IDP + D-Tagatose 1,6-bisphosphate (R03239, EC 2.7.1.11). Catalysed by 6-phosphofructokinase 1: Pfk.
* D-Galactose <=> Galactitol. D-Galactose + NADPH + H+ <=> Galactitol + NADP+ (R01095, EC 1.1.1.21). Catalysed by aldehyde reductase: 123267051, 123267052, 123267053.
* Lactose => alpha-D-Glucose + D-Galactose. Lactose + H2O <=> alpha-D-Glucose + D-Galactose (R01678, EC 3.2.1.23). Catalysed by beta-galactosidase: 123272667.
* alpha-D-Glucose <=> alpha-D-Glucose 6-phosphate. ATP + alpha-D-Glucose <=> ADP + alpha-D-Glucose 6-phosphate (R01786, EC 2.7.1.1). Catalysed by hexokinase: 123271987, Hex-A (123272125).
* Sucrose => D-Glucose + D-Fructose. Sucrose + H2O <=> D-Fructose + D-Glucose (R00801, EC 3.2.1.20). Catalysed by lysosomal alpha-glucosidase: 123264385.
* D-Glucose 1-phosphate <=> UDP-glucose. UTP + D-Glucose 1-phosphate <=> Diphosphate + UDP-glucose (R00289, EC 2.7.7.9). Catalysed by UTP--glucose-1-phosphate uridylyltransferase: UGP (123273226).
* D-Glucose 1-phosphate <=> alpha-D-Glucose 6-phosphate (R00959, EC 5.4.2.2). Catalysed by phosphoglucomutase: Pgm1 (123266952); phosphoglucomutase / phosphopentomutase: Pgm2a (123267484).

## Modules complete in this genome
* Galactose degradation, Leloir pathway, galactose => alpha-D-glucose-1P (M00632)
* UDP-Gal biosynthesis, Gal => UDP-Gal (M00554)
